# Cell cycle organisation > mitosis and meiosis > chromatin condensation > condensin I/II complex

Organism: Eragrostis curvula
Source: MapMan bin assignment (PLAZA 5.0)

Cell cycle organisation > mitosis and meiosis > chromatin condensation > condensin I/II complex > component CAP-C/SMC4 (2):
EJB05_36210, EJB05_36211

Cell cycle organisation > mitosis and meiosis > chromatin condensation > condensin I/II complex > component CAP-E2/SMC2 (1):
EJB05_18047

Identifier: 13.3.1.1
Parent bin: Cell cycle organisation > mitosis and meiosis > chromatin condensation
Child terms with annotated genes: Cell cycle organisation > mitosis and meiosis > chromatin condensation > condensin I/II complex > component CAP-C/SMC4 (2); Cell cycle organisation > mitosis and meiosis > chromatin condensation > condensin I/II complex > component CAP-E2/SMC2 (1)
